L-kynurenine degradation in Halorubrum aidingense JCM 13560

Class: Amino-acid degradation. Proteins placed by automatic annotation (unreviewed entries).

Sub-pathway: L-alanine and anthranilate from L-kynurenine
Step 1 of 1: kynureninase (EC 3.7.1.3). Genes: C461_14708 (M0P5L0)
  L-kynurenine + H2O = anthranilate + L-alanine + H(+) [RHEA:16813]
  3-hydroxy-L-kynurenine + H2O = 3-hydroxyanthranilate + L-alanine + H(+) [RHEA:25143]
